MapMan bin: Cell cycle organisation > organelle division > plastid division > FtsZ prokaryotic-tubulin filaments > component FtsZ2
Species: Daucus carota
Database: MapMan bin assignment (PLAZA 5.0)
Identifier: 13.6.1.1.2
Parent bin: Cell cycle organisation > organelle division > plastid division > FtsZ prokaryotic-tubulin filaments

Genes assigned to this bin (2):
- DCAR_012192
- DCAR_020752
